# Citrate cycle (TCA cycle) - Marinomonas sp. MWYL1
KEGG pathway mmw00020
Organism: Marinomonas sp. MWYL1 (Prokaryotes > Bacteria > other Gammaproteobacteria > Marinomonas)
Derived from the reference map by orthology, which does not show that the pathway is active here.
Class: Metabolism > Carbohydrate metabolism

## Citrate cycle (TCA cycle, Krebs cycle) (module M00009, complete in this genome)
1. Acetyl-CoA + Oxaloacetate <=> Citrate. Citrate + CoA <=> Acetyl-CoA + H2O + Oxaloacetate (R00351, EC 2.3.3.1, 2.3.3.5). Catalysed by citrate synthase: Mmwyl1_2805; 2-methylcitrate synthase: Mmwyl1_0924.
2. Citrate <=> Isocitrate. Citrate <=> cis-Aconitate + H2O (R01325, EC 4.2.1.3). Catalysed by aconitate hydratase 2 / 2-methylisocitrate dehydratase: Mmwyl1_2097; aconitate hydratase A / 2-methylisocitrate dehydratase: Mmwyl1_1881. Then: Isocitrate <=> cis-Aconitate + H2O (R01900, EC 4.2.1.3). Catalysed by aconitate hydratase 2 / 2-methylisocitrate dehydratase: Mmwyl1_2097; aconitate hydratase A / 2-methylisocitrate dehydratase: Mmwyl1_1881. Alternatively: Citrate <=> Isocitrate (R01324, EC 4.2.1.3). Catalysed by aconitate hydratase 2 / 2-methylisocitrate dehydratase: Mmwyl1_2097; aconitate hydratase A / 2-methylisocitrate dehydratase: Mmwyl1_1881.
3. Isocitrate => 2-Oxoglutarate. Isocitrate + NADP+ <=> Oxalosuccinate + NADPH + H+ (R01899, EC 1.1.1.42). Catalysed by isocitrate dehydrogenase: Mmwyl1_3267. Then: Oxalosuccinate <=> 2-Oxoglutarate + CO2 (R00268, EC 1.1.1.42). Catalysed by isocitrate dehydrogenase: Mmwyl1_3267. Alternatively: Isocitrate + NADP+ <=> 2-Oxoglutarate + CO2 + NADPH + H+ (R00267, EC 1.1.1.42). Catalysed by isocitrate dehydrogenase: Mmwyl1_3267.
4. 2-Oxoglutarate + Enzyme N6-(lipoyl)lysine => [Dihydrolipoyllysine-residue succinyltransferase] S-succinyldihydrolipoyllysine. 2-Oxoglutarate + Thiamin diphosphate <=> 3-Carboxy-1-hydroxypropyl-ThPP + CO2 (R00621, EC 1.2.4.2). Catalysed by 2-oxoglutarate dehydrogenase E1 component: Mmwyl1_2800. Then: 3-Carboxy-1-hydroxypropyl-ThPP + Enzyme N6-(lipoyl)lysine <=> [Dihydrolipoyllysine-residue succinyltransferase] S-succinyldihydrolipoyllysine + Thiamin diphosphate (R03316, EC 1.2.4.2). Catalysed by 2-oxoglutarate dehydrogenase E1 component: Mmwyl1_2800. Alternatively: 2-Oxoglutarate + Enzyme N6-(lipoyl)lysine <=> [Dihydrolipoyllysine-residue succinyltransferase] S-succinyldihydrolipoyllysine + CO2 (R01700, EC 1.2.4.2). Catalysed by 2-oxoglutarate dehydrogenase E1 component: Mmwyl1_2800.
5. [Dihydrolipoyllysine-residue succinyltransferase] S-succinyldihydrolipoyllysine <=> Succinyl-CoA + Enzyme N6-(dihydrolipoyl)lysine. Succinyl-CoA + Enzyme N6-(dihydrolipoyl)lysine <=> CoA + [Dihydrolipoyllysine-residue succinyltransferase] S-succinyldihydrolipoyllysine (R02570, EC 2.3.1.61). Catalysed by 2-oxoglutarate dehydrogenase E2 component (dihydrolipoamide succinyltransferase): Mmwyl1_2799, Mmwyl1_3122.
6. Enzyme N6-(dihydrolipoyl)lysine <=> Enzyme N6-(lipoyl)lysine. Enzyme N6-(dihydrolipoyl)lysine + NAD+ <=> Enzyme N6-(lipoyl)lysine + NADH + H+ (R07618, EC 1.8.1.4). Catalysed by dihydrolipoyl dehydrogenase: Mmwyl1_0058, Mmwyl1_2798.
7. Succinyl-CoA <=> Succinate. ATP + Succinate + CoA <=> ADP + Orthophosphate + Succinyl-CoA (R00405, EC 6.2.1.5). Catalysed by succinyl-CoA synthetase alpha subunit: Mmwyl1_2796; succinyl-CoA synthetase beta subunit: Mmwyl1_2797.
8. Succinate <=> Fumarate. Quinone + Succinate <=> Hydroquinone + Fumarate (R02164, EC 1.3.5.1). Catalysed by succinate dehydrogenase flavoprotein subunit: Mmwyl1_2802; succinate dehydrogenase iron-sulfur subunit: Mmwyl1_2801; succinate dehydrogenase cytochrome b subunit: Mmwyl1_2804; succinate dehydrogenase membrane anchor subunit: Mmwyl1_2803.
9. Fumarate <=> (S)-Malate. (S)-Malate <=> Fumarate + H2O (R01082, EC 4.2.1.2). Catalysed by fumarate hydratase, class I: Mmwyl1_2334; fumarate hydratase, class II: Mmwyl1_3686.
10. (S)-Malate => Oxaloacetate. (S)-Malate + Quinone <=> Oxaloacetate + Hydroquinone (R00361, EC 1.1.5.4). Catalysed by malate dehydrogenase (quinone): Mmwyl1_3994.

## Pyruvate oxidation, pyruvate => acetyl-CoA (module M00307, complete in this genome)
1. Pyruvate + Thiamin diphosphate => 2-(alpha-Hydroxyethyl)thiamine diphosphate. Pyruvate + Thiamin diphosphate <=> 2-(alpha-Hydroxyethyl)thiamine diphosphate + CO2 (R00014, EC 1.2.4.1). Catalysed by pyruvate dehydrogenase E1 component: Mmwyl1_2307.
2. 2-(alpha-Hydroxyethyl)thiamine diphosphate + Enzyme N6-(lipoyl)lysine <=> [Dihydrolipoyllysine-residue acetyltransferase] S-acetyldihydrolipoyllysine + Thiamin diphosphate (R03270, EC 1.2.4.1). Catalysed by pyruvate dehydrogenase E1 component: Mmwyl1_2307.
3. [Dihydrolipoyllysine-residue acetyltransferase] S-acetyldihydrolipoyllysine <=> Acetyl-CoA + Enzyme N6-(dihydrolipoyl)lysine. Acetyl-CoA + Enzyme N6-(dihydrolipoyl)lysine <=> CoA + [Dihydrolipoyllysine-residue acetyltransferase] S-acetyldihydrolipoyllysine (R02569, EC 2.3.1.12). Catalysed by pyruvate dehydrogenase E2 component (dihydrolipoyllysine-residue acetyltransferase): Mmwyl1_2306.
- Alternative to steps 1-3: Pyruvate => Acetyl-CoA. Pyruvate + CoA + NAD+ <=> Acetyl-CoA + CO2 + NADH + H+ (R00209, EC 1.2.1.104). Catalysed by pyruvate dehydrogenase E1 component: Mmwyl1_2307; dihydrolipoyl dehydrogenase: Mmwyl1_0058, Mmwyl1_2798; pyruvate dehydrogenase E2 component (dihydrolipoyllysine-residue acetyltransferase): Mmwyl1_2306.
4. Enzyme N6-(dihydrolipoyl)lysine <=> Enzyme N6-(lipoyl)lysine. Reaction R07618 (Mmwyl1_0058, Mmwyl1_2798), as in step 6 of module M00009.

## Further reactions
- Oxaloacetate => Phosphoenolpyruvate. ATP + Oxaloacetate <=> ADP + Phosphoenolpyruvate + CO2 (R00341, EC 4.1.1.49). Catalysed by phosphoenolpyruvate carboxykinase (ATP): Mmwyl1_3504.
- Pyruvate => Oxaloacetate. ATP + Pyruvate + HCO3- <=> ADP + Orthophosphate + Oxaloacetate (R00344, EC 6.4.1.1). Catalysed by pyruvate carboxylase subunit A: Mmwyl1_3926; pyruvate carboxylase subunit B: Mmwyl1_3925.

## Modules complete in this genome
- Citrate cycle, first carbon oxidation, oxaloacetate => 2-oxoglutarate (M00010)
- Citrate cycle, second carbon oxidation, 2-oxoglutarate => oxaloacetate (M00011)
- Gluconeogenesis, oxaloacetate => fructose-6P (M00003)
- Citrate cycle (TCA cycle, Krebs cycle) (M00009)
- Pyruvate oxidation, pyruvate => acetyl-CoA (M00307)
- Methylcitrate cycle (M00982)
